# RNA processing > organelle machinery > pre-RNA splicing > plastidial RNA splicing > CFM-type splicing factor families > splicing factor (CFM4)

Organism: Chenopodium quinoa
Source: MapMan bin assignment (MapMan store resource 546)

Genes assigned to this bin (2):
- aur62010412-ra
- aur62016804-ra

Identifier: 16.6.1.1.1.5
Parent bin: RNA processing > organelle machinery > pre-RNA splicing > plastidial RNA splicing > CFM-type splicing factor families
